Xylene degradation - Listeria marthii
KEGG pathway lmar00622
Organism: Listeria marthii (Prokaryotes > Bacteria > Bacilli > Listeria)
The steps and any description are KEGG's general ones. This genome's genes are matched to them by orthology.
Class: Metabolism > Xenobiotics biodegradation and metabolism

Reactions
  4-Methylcatechol => 2-Hydroxy-5-methyl-cis,cis-muconic semialdehyde. 4-Methylcatechol + Oxygen <=> 2-Hydroxy-5-methyl-cis,cis-muconic semialdehyde (R05295, EC 1.13.11.2). Catalysed by catechol 2,3-dioxygenase: LAX80_002905.
  2-Hydroxy-5-methyl-cis,cis-muconate <=> 2-Oxo-5-methyl-cis-muconate (R05389, EC 5.3.2.6). Catalysed by 4-oxalocrotonate tautomerase: LAX80_012410.
  2,3-Dihydroxytoluene => 2-Hydroxy-6-keto-2,4-heptadienoate. 2,3-Dihydroxytoluene + Oxygen <=> 2-Hydroxy-6-keto-2,4-heptadienoate (R04089, EC 1.13.11.2). Catalysed by catechol 2,3-dioxygenase: LAX80_002905.
